Pathway: Valine, leucine and isoleucine biosynthesis - Brucella melitensis bv. 1 16M
KEGG pathway bme00290
Organism: Brucella melitensis bv. 1 16M (Prokaryotes > Bacteria > Alphaproteobacteria > Brucella)
The steps and any description are KEGG's general ones. This genome's genes are matched to them by orthology.
Class: Metabolism > Amino acid metabolism

## Valine/isoleucine biosynthesis, pyruvate => valine / 2-oxobutanoate => isoleucine (module M00019, complete in this genome)
(1) Pyruvate => (S)-2-Acetolactate. (S)-2-Acetolactate + CO2 <=> 2 Pyruvate (R00226, EC 2.2.1.6). Catalysed by acetolactate synthase I/II/III large subunit: BMEI0617, BMEII0351; acetolactate synthase I/III small subunit: BMEI0618.
(2) (S)-2-Acetolactate <=> 3-Hydroxy-3-methyl-2-oxobutanoic acid (R05071, EC 1.1.1.86). Catalysed by ketol-acid reductoisomerase: BMEI0624.
(3) 3-Hydroxy-3-methyl-2-oxobutanoic acid <=> (R)-2,3-Dihydroxy-3-methylbutanoate. (R)-2,3-Dihydroxy-3-methylbutanoate + NADP+ <=> 3-Hydroxy-3-methyl-2-oxobutanoic acid + NADPH + H+ (R04440, EC 1.1.1.86). Catalysed by ketol-acid reductoisomerase: BMEI0624.
  Alternative to steps 2-3: (S)-2-Acetolactate => (R)-2,3-Dihydroxy-3-methylbutanoate. (R)-2,3-Dihydroxy-3-methylbutanoate + NADP+ <=> (S)-2-Acetolactate + NADPH + H+ (R04439, EC 1.1.1.86). Catalysed by ketol-acid reductoisomerase: BMEI0624.
(4) (R)-2,3-Dihydroxy-3-methylbutanoate => 3-Methyl-2-oxobutanoic acid. (R)-2,3-Dihydroxy-3-methylbutanoate <=> 3-Methyl-2-oxobutanoic acid + H2O (R04441, EC 4.2.1.9). Catalysed by dihydroxy-acid dehydratase: BMEI1848.
(5) 3-Methyl-2-oxobutanoic acid => L-Valine. L-Valine + 2-Oxoglutarate <=> 3-Methyl-2-oxobutanoic acid + L-Glutamate (R01214, EC 2.6.1.42). Catalysed by branched-chain amino acid aminotransferase: BMEII0612, BMEII0613.
(6) New starting compound: 2-Oxobutanoate => (S)-2-Aceto-2-hydroxybutanoate. Pyruvate + 2-Oxobutanoate <=> (S)-2-Aceto-2-hydroxybutanoate + CO2 (R08648, EC 2.2.1.6). Catalysed by acetolactate synthase I/II/III large subunit: BMEI0617, BMEII0351; acetolactate synthase I/III small subunit: BMEI0618.
(7) (S)-2-Aceto-2-hydroxybutanoate <=> (R)-3-Hydroxy-3-methyl-2-oxopentanoate (R05069, EC 1.1.1.86). Catalysed by ketol-acid reductoisomerase: BMEI0624.
(8) (R)-3-Hydroxy-3-methyl-2-oxopentanoate <=> (R)-2,3-Dihydroxy-3-methylpentanoate. (R)-2,3-Dihydroxy-3-methylpentanoate + NADP+ <=> (R)-3-Hydroxy-3-methyl-2-oxopentanoate + NADPH + H+ (R05068, EC 1.1.1.86). Catalysed by ketol-acid reductoisomerase: BMEI0624.
(9) (R)-2,3-Dihydroxy-3-methylpentanoate => (S)-3-Methyl-2-oxopentanoic acid. (R)-2,3-Dihydroxy-3-methylpentanoate <=> (S)-3-Methyl-2-oxopentanoic acid + H2O (R05070, EC 4.2.1.9). Catalysed by dihydroxy-acid dehydratase: BMEI1848.
(10) (S)-3-Methyl-2-oxopentanoic acid => L-Isoleucine. L-Isoleucine + 2-Oxoglutarate <=> (S)-3-Methyl-2-oxopentanoic acid + L-Glutamate (R02199, EC 2.6.1.42). Catalysed by branched-chain amino acid aminotransferase: BMEII0612, BMEII0613.

## Leucine biosynthesis, 2-oxoisovalerate => 2-oxoisocaproate (module M00432, complete in this genome)
(1) 3-Methyl-2-oxobutanoic acid + Acetyl-CoA => alpha-Isopropylmalate. alpha-Isopropylmalate + CoA <=> Acetyl-CoA + 3-Methyl-2-oxobutanoic acid + H2O (R01213, EC 2.3.3.13). Catalysed by 2-isopropylmalate synthase: BMEI0451, BMEI1270, BMEI1271.
(2) alpha-Isopropylmalate <=> (2R,3S)-3-Isopropylmalate. alpha-Isopropylmalate <=> 2-Isopropylmaleate + H2O (R03968, EC 4.2.1.33). Catalysed by 3-isopropylmalate/(R)-2-methylmalate dehydratase large subunit: BMEI0157; 3-isopropylmalate/(R)-2-methylmalate dehydratase small subunit: BMEII0411. Then: (2R,3S)-3-Isopropylmalate <=> 2-Isopropylmaleate + H2O (R04001, EC 4.2.1.33). Catalysed by 3-isopropylmalate/(R)-2-methylmalate dehydratase large subunit: BMEI0157; 3-isopropylmalate/(R)-2-methylmalate dehydratase small subunit: BMEII0411.
(3) (2R,3S)-3-Isopropylmalate => 4-Methyl-2-oxopentanoate. (2R,3S)-3-Isopropylmalate + NAD+ <=> (2S)-2-Isopropyl-3-oxosuccinate + NADH + H+ (R04426, EC 1.1.1.85). Catalysed by 3-isopropylmalate dehydrogenase: BMEII0404. Then: 4-Methyl-2-oxopentanoate + CO2 <=> (2S)-2-Isopropyl-3-oxosuccinate (R01652). Non-enzymatic.

## Isoleucine biosynthesis, pyruvate => 2-oxobutanoate (module M00535, partly present)
(1) Pyruvate => (R)-2-Methylmalate. Reaction R07399. No gene is listed for this step.
(2) (R)-2-Methylmalate => 2-Methylmaleate. (R)-2-Methylmalate <=> 2-Methylmaleate + H2O (R03896, EC 4.2.1.35). Catalysed by 3-isopropylmalate/(R)-2-methylmalate dehydratase large subunit: BMEI0157; 3-isopropylmalate/(R)-2-methylmalate dehydratase small subunit: BMEII0411.
(3) 2-Methylmaleate => D-erythro-3-Methylmalate. 2-Methylmaleate + H2O <=> D-erythro-3-Methylmalate (R03898, EC 4.2.1.35). Catalysed by 3-isopropylmalate/(R)-2-methylmalate dehydratase large subunit: BMEI0157; 3-isopropylmalate/(R)-2-methylmalate dehydratase small subunit: BMEII0411.
(4) D-erythro-3-Methylmalate => 2-Oxobutanoate. 2-Oxobutanoate + CO2 + NADH + H+ <=> D-erythro-3-Methylmalate + NAD+ (R00994, EC 1.1.1.85). Catalysed by 3-isopropylmalate dehydrogenase: BMEII0404.

## Further reactions
  L-Threonine => 2-Oxobutanoate. L-Threonine <=> 2-Oxobutanoate + Ammonia (R00996, EC 4.3.1.19). Catalysed by threonine dehydratase: BMEI0935.
  L-Leucine <=> 4-Methyl-2-oxopentanoate. L-Leucine + 2-Oxoglutarate <=> 4-Methyl-2-oxopentanoate + L-Glutamate (R01090, EC 2.6.1.42). Catalysed by branched-chain amino acid aminotransferase: BMEII0612, BMEII0613.

## Modules complete in this genome
  Valine/isoleucine biosynthesis, pyruvate => valine / 2-oxobutanoate => isoleucine (M00019)
  Isoleucine biosynthesis, threonine => 2-oxobutanoate => isoleucine (M00570)
  Leucine biosynthesis, 2-oxoisovalerate => 2-oxoisocaproate (M00432)
